Alanine, aspartate and glutamate metabolism - Corynebacterium urealyticum DSM 7111
KEGG pathway cua00250
Organism: Corynebacterium urealyticum DSM 7111 (Prokaryotes > Bacteria > Actinomycetota > Corynebacterium)
Derived from the reference map by orthology, which does not show that the pathway is active here.
Class: Metabolism > Amino acid metabolism

Reactions:
- Succinate semialdehyde => Succinate. Succinate semialdehyde + NAD+ + H2O <=> Succinate + NADH + H+ (R00713, EC 1.2.1.16). Catalysed by succinate-semialdehyde dehydrogenase / glutarate-semialdehyde dehydrogenase: CU7111_1459, CU7111_1693, CU7111_0573.
- Succinate semialdehyde => Succinate. Succinate semialdehyde + NADP+ + H2O <=> Succinate + NADPH + H+ (R00714, EC 1.2.1.16, 1.2.1.79). Catalysed by succinate-semialdehyde dehydrogenase / glutarate-semialdehyde dehydrogenase: CU7111_1459, CU7111_1693, CU7111_0573.
- L-Glutamate <=> Ammonia + 2-Oxoglutarate. L-Glutamate + NADP+ + H2O <=> 2-Oxoglutarate + Ammonia + NADPH + H+ (R00248, EC 1.4.1.4). Catalysed by glutamate dehydrogenase (NADP+): gdh (CU7111_0787).
- L-Glutamate => L-Glutamine. ATP + L-Glutamate + Ammonia <=> ADP + Orthophosphate + L-Glutamine (R00253, EC 6.3.1.2). Catalysed by glutamine synthetase: glnA3 (CU7111_1260), glnA2 (CU7111_1275), glnA1 (CU7111_1237).
- L-Glutamine => Ammonia + L-Glutamate. L-Glutamine + H2O <=> L-Glutamate + Ammonia (R00256, EC 3.5.1.2, 6.3.5.5). Catalysed by glutaminase: glsK (CU7111_1135); carbamoyl-phosphate synthase large subunit: carB (CU7111_0953); carbamoyl-phosphate synthase small subunit: carA (CU7111_0952); phosphoribosylformylglycinamidine synthase subunit PurQ / glutaminase: purQ (CU7111_1563).
- L-Glutamine => Carbamoyl phosphate. 2 ATP + L-Glutamine + HCO3- + H2O <=> 2 ADP + Orthophosphate + L-Glutamate + Carbamoyl phosphate (R00575, EC 6.3.5.5). Catalysed by carbamoyl-phosphate synthase large subunit: carB; carbamoyl-phosphate synthase small subunit: carA.
- L-Glutamine => D-Glucosamine 6-phosphate. L-Glutamine + D-Fructose 6-phosphate <=> L-Glutamate + D-Glucosamine 6-phosphate (R00768, EC 2.6.1.16). Catalysed by glutamine---fructose-6-phosphate transaminase (isomerizing): glmS (CU7111_0381).
- L-Glutamine => 5-Phosphoribosylamine. 5-Phosphoribosylamine + Diphosphate + L-Glutamate <=> L-Glutamine + 5-Phospho-alpha-D-ribose 1-diphosphate + H2O (R01072, EC 2.4.2.14). Catalysed by amidophosphoribosyltransferase: purF (CU7111_1557).
- (S)-1-Pyrroline-5-carboxylate <=> L-Glutamate. (S)-1-Pyrroline-5-carboxylate + NAD+ + 2 H2O <=> L-Glutamate + NADH + H+ (R00707, EC 1.2.1.88). Catalysed by RHH-type transcriptional regulator, proline utilization regulon repressor / proline dehydrogenase / delta 1-pyrroline-5-carboxylate dehydrogenase: CU7111_1455.
- (S)-1-Pyrroline-5-carboxylate <=> L-Glutamate. (S)-1-Pyrroline-5-carboxylate + NADP+ + 2 H2O <=> L-Glutamate + NADPH + H+ (R00708, EC 1.2.1.88). Catalysed by RHH-type transcriptional regulator, proline utilization regulon repressor / proline dehydrogenase / delta 1-pyrroline-5-carboxylate dehydrogenase: CU7111_1455.
- L-Alanine <=> Pyruvate. L-Alanine + 2-Oxoglutarate <=> Pyruvate + L-Glutamate (R00258, EC 2.6.1.2). Catalysed by alanine-synthesizing transaminase: alaT (CU7111_1767).
- L-Aspartate => Oxaloacetate. L-Aspartate + H2O + Oxygen <=> Oxaloacetate + Ammonia + Hydrogen peroxide (R00357, EC 1.4.3.16). Catalysed by L-aspartate oxidase: nadB (CU7111_0073).
- L-Asparagine => L-Aspartate. L-Asparagine + H2O <=> L-Aspartate + Ammonia (R00485, EC 3.5.1.1). Catalysed by L-asparaginase: ansB (CU7111_0069).
- L-Aspartate => Fumarate. L-Aspartate <=> Fumarate + Ammonia (R00490, EC 4.3.1.1). Catalysed by aspartate ammonia-lyase: aspA (CU7111_1018).
- L-Aspartate <=> L-Asparagine. ATP + L-Aspartate + L-Glutamine + H2O <=> AMP + Diphosphate + L-Asparagine + L-Glutamate (R00578, EC 6.3.5.4). Catalysed by asparagine synthase (glutamine-hydrolysing): ltsA (CU7111_1222).
- L-Aspartate => N6-(1,2-Dicarboxyethyl)-AMP. GTP + IMP + L-Aspartate <=> GDP + Orthophosphate + N6-(1,2-Dicarboxyethyl)-AMP (R01135, EC 6.3.4.4). Catalysed by adenylosuccinate synthase: purA (CU7111_1718).
- N6-(1,2-Dicarboxyethyl)-AMP => Fumarate. N6-(1,2-Dicarboxyethyl)-AMP <=> Fumarate + AMP (R01083, EC 4.3.2.2). Catalysed by adenylosuccinate lyase: purB (CU7111_1570).
- L-Aspartate => N-Carbamoyl-L-aspartate. Carbamoyl phosphate + L-Aspartate <=> Orthophosphate + N-Carbamoyl-L-aspartate (R01397, EC 2.1.3.2). Catalysed by aspartate carbamoyltransferase catalytic subunit: pyrB (CU7111_0950).
- L-Aspartate => N-(L-Arginino)succinate. ATP + L-Citrulline + L-Aspartate <=> AMP + Diphosphate + N-(L-Arginino)succinate (R01954, EC 6.3.4.5). Catalysed by argininosuccinate synthase: argG (CU7111_1093).
- N-(L-Arginino)succinate => Fumarate. N-(L-Arginino)succinate <=> Fumarate + L-Arginine (R01086, EC 4.3.2.1). Catalysed by argininosuccinate lyase: argH (CU7111_1092).

Compounds on the reference map, across all species:
Ammonia; Pyruvate; L-Glutamate; 2-Oxoglutarate; Oxaloacetate; L-Alanine; Succinate; L-Aspartate; L-Glutamine; Fumarate; L-Asparagine; Citrate; Carbamoyl phosphate; Succinate semialdehyde; 4-Aminobutanoate; D-Glucosamine 6-phosphate; D-Aspartate; N-Carbamoyl-L-aspartate; 2-Oxoglutaramate; N-Acetyl-L-aspartate; 2-Oxosuccinamate; 5-Phosphoribosylamine; N-(L-Arginino)succinate; N6-(1,2-Dicarboxyethyl)-AMP; (S)-1-Pyrroline-5-carboxylate; N-Acetylaspartylglutamate; beta-Citryl-L-glutamate; N-Acetylaspartylglutamylglutamate

Related pathways:
- Glycolysis / Gluconeogenesis; Citrate cycle (TCA cycle); Arginine biosynthesis; Purine metabolism; Pyrimidine metabolism; Glycine, serine and threonine metabolism; Monobactam biosynthesis; Lysine biosynthesis; Arginine and proline metabolism; Histidine metabolism; beta-Alanine metabolism; Cyanoamino acid metabolism; D-Amino acid metabolism; Glutathione metabolism; Amino sugar and nucleotide sugar metabolism; Pyruvate metabolism; Glyoxylate and dicarboxylate metabolism; Butanoate metabolism; C5-Branched dibasic acid metabolism; Nicotinate and nicotinamide metabolism; Pantothenate and CoA biosynthesis; Porphyrin metabolism; Nitrogen metabolism
